Organism: Balaenoptera acutorostrata. Proteins placed by automatic annotation (unreviewed entries).

Sub-pathway: succinyl-CoA from propanoyl-CoA
Step 1 of 3: propionyl-CoA carboxylase (EC 6.4.1.3). Genes: PCCA (A0A384BB17)
  propanoyl-CoA + hydrogencarbonate + ATP = (S)-methylmalonyl-CoA + ADP + phosphate + H(+) [RHEA:23720]
  butanoyl-CoA + hydrogencarbonate + ATP = (2S)-ethylmalonyl-CoA + ADP + phosphate + H(+) [RHEA:59520]

Pathway: propanoyl-CoA degradation (metabolic intermediate metabolism) in Balaenoptera acutorostrata.
